KDO(2)-lipid A biosynthesis in Aquabacterium commune

Class: Glycolipid biosynthesis. Proteins placed by automatic annotation (unreviewed entries).

Other members. Genes: acpP (EV672_103254, A0A4R6REJ9)
